DLGAP2: predicted functional interactions
Reactome functional interaction network. Organism: Homo sapiens.

DLGAP2 has a predicted functional interaction (classifier score) with DLGAP1 (0.94), DLGAP3 (0.93), DLGAP4 (0.95).